Pathway: TNF signaling pathway - Hipposideros armiger (great roundleaf bat)
KEGG pathway hai04668
Organism: Hipposideros armiger (great roundleaf bat) (Eukaryotes > Animals > Mammals > Chiroptera)
Derived from the reference map by orthology, which does not show that the pathway is active here.
Class: Environmental Information Processing > Signal transduction

Interactions and regulation (reference wiring, genes placed by orthology):
* Key: -> activation, -| inhibition, => induced expression, =| repressed expression, --- binding, -+- dissociation, ..> indirect effect, -/- lost interaction, ... state change.
* TNF -> TNFRSF1A
* TNFRSF1A -> TRADD
* TRAF2/TRAF5 -> MAP3K7; MAP3K14; BIRC3/109375115 [BIRC2_3]/109376360 [BIRC2_3]
* BIRC3/109375115 [BIRC2_3]/109376360 [BIRC2_3] ubiquitinates RIPK1
* RIPK1 -> IKBKG
* MAP3K7 phosphorylates MAP2K4/MAP2K7, MAP2K3/MAP2K6 and IKBKB
* MAP2K3/MAP2K6 phosphorylates MAPK14 group (MAPK14, MAPK13, MAPK12, MAPK11)
* MAPK14 group -> CEBPB
* MAPK14 group ..> RPS6KA5/RPS6KA4
* RPS6KA5/RPS6KA4 -> CREB1 group (CREB1, CREB3L4, CREB3L2, CREB3L3, CREB3L1, CREB3, ATF2, ATF4, CREB5, ATF6B)
* MAP2K4/MAP2K7 phosphorylates MAPK8/MAPK9/109377948 [JNK]
* MAPK8/MAPK9/109377948 [JNK] ..> JUN/FOS/109371257 [JUN]
* MAPK8/MAPK9/109377948 [JNK] -> ITCH (phosphorylation)
* ITCH -| CFLAR
* CFLAR -| CASP8/CASP10
* CASP8/CASP10 -> CASP7; CASP3
* IKBKB phosphorylates NFKBIA
* NFKBIA -+- RELA/NFKB1
* RELA/NFKB1 => CFLAR
* MAP3K14 phosphorylates CHUK
* MAP3K5 -> MAP2K4/MAP2K7
* MAP3K8 -> MAP2K4/MAP2K7
* MAP3K8 phosphorylates MAP2K1
* MAP2K1 phosphorylates MAPK3/MAPK1
* MAPK3/MAPK1 ..> RPS6KA5/RPS6KA4
* RIPK1 --- RIPK3
* RIPK3 phosphorylates MLKL
* MLKL -> PGAM5
* RIPK1 -> FADD (phosphorylation)
* FADD -> CASP8/CASP10
* PGAM5 -> DNM1L (dephosphorylation)
* TNF/LTA -> TNFRSF1B
* TNFRSF1B -> TRAF2; DAB2IP
* TNFRSF1B -> IRF1 (indirect effect)
* TRAF2 -> PIK3CA group (PIK3CA, PIK3CD, PIK3CB, PIK3R3, PIK3R2, PIK3R1); MAP3K14; BIRC3/109375115 [BIRC2_3]/109376360 [BIRC2_3]
* MAP3K14 phosphorylates IKBKG/IKBKB/CHUK
* IKBKG/IKBKB/CHUK phosphorylates NFKBIA
* PIK3CA group ..> AKT2 group (AKT2, AKT1, AKT3, 109385878 [AKT]) (phosphorylation)
* BIRC3/109375115 [BIRC2_3]/109376360 [BIRC2_3] -> RIPK1
* RIPK1 -> MAP2K3
* MAP2K3 phosphorylates MAPK14 group
* DAB2IP ..> MAPK8/MAPK9/109377948 [JNK]
* MAPK8/MAPK9/109377948 [JNK] phosphorylates JUN/109371257 [JUN]
* IRF1 => IFNB1

Genes:
* PIK3CA (109372681): phosphatidylinositol 4,5-bisphosphate 3-kinase catalytic subunit alpha isoform isoform X1 [K00922; EC 2.7.1.153]
* PIK3CD (109381238): phosphatidylinositol 4,5-bisphosphate 3-kinase catalytic subunit delta isoform [K00922; EC 2.7.1.153]
* PIK3CB (109394108): phosphatidylinositol 4,5-bisphosphate 3-kinase catalytic subunit beta isoform [K00922; EC 2.7.1.153]
* MMP9 (109379910): matrix metalloproteinase-9 [K01403; EC 3.4.24.35]
* CASP3 (109395706): caspase-3 isoform X1 [K02187; EC 3.4.22.56]
* FADD (109389315): FAS-associated death domain protein [K02373]
* NFKB1 (109372541): nuclear factor NF-kappa-B p105 subunit isoform X1 [K02580]
* PIK3R3 (109373811): phosphatidylinositol 3-kinase regulatory subunit gamma isoform X1 [K02649]
* PIK3R2 (109382484): phosphatidylinositol 3-kinase regulatory subunit beta [K02649]
* PIK3R1 (109395865): phosphatidylinositol 3-kinase regulatory subunit alpha isoform X1 [K02649]
* RIPK1 (109396595): receptor-interacting serine/threonine-protein kinase 1 isoform X1 [K02861; EC 2.7.11.1]
* TNF (109373073): tumor necrosis factor isoform X1 [K03156]
* TNFRSF1A (109373644): tumor necrosis factor receptor superfamily member 1A [K03158]
* TRADD (109390108): tumor necrosis factor receptor type 1-associated DEATH domain protein isoform X1 [K03171]
* TRAF1 (109385737): TNF receptor-associated factor 1 [K03172]
* TRAF2 (109381672): TNF receptor-associated factor 2 [K03173; EC 2.3.2.27]
* TRAF3 (109381072): TNF receptor-associated factor 3 isoform X1 [K03174]
* MAP2K1 (109385252): dual specificity mitogen-activated protein kinase kinase 1 isoform X1 [K04368; EC 2.7.12.2]
* MAPK3 (109385803): mitogen-activated protein kinase 3 isoform X1 [K04371; EC 2.7.11.24]
* MAPK1 (109394900): mitogen-activated protein kinase 1 [K04371; EC 2.7.11.24]
* ATF4 (109392248): cyclic AMP-dependent transcription factor ATF-4 [K04374]
* FOS (109381526): proto-oncogene c-Fos [K04379]
* FAS (109377126): tumor necrosis factor receptor superfamily member 6 [K04390]
* CASP7 (109384919): caspase-7 [K04397; EC 3.4.22.60]
* CASP8 (109379228): caspase-8 [K04398; EC 3.4.22.61]
* CASP10 (109379185): caspase-10 [K04400; EC 3.4.22.63]
* TAB1 (109392251): TGF-beta-activated kinase 1 and MAP3K7-binding protein 1 isoform X1 [K04403]
* TAB2 (109380888): TGF-beta-activated kinase 1 and MAP3K7-binding protein 2 [K04404]
* MAP3K8 (109389111): mitogen-activated protein kinase kinase kinase 8 isoform X1 [K04415; EC 2.7.11.25]
* MAP3K5 (109385622): mitogen-activated protein kinase kinase kinase 5 [K04426; EC 2.7.11.25]
* MAP3K7 (109389465): mitogen-activated protein kinase kinase kinase 7 isoform X1 [K04427; EC 2.7.11.25]
* MAP2K4 (109389137): dual specificity mitogen-activated protein kinase kinase 4 isoform X1 [K04430; EC 2.7.12.2]
* MAP2K7 (109396087): dual specificity mitogen-activated protein kinase kinase 7 isoform X1 [K04431; EC 2.7.12.2]
* MAP2K3 (109390353): dual specificity mitogen-activated protein kinase kinase 3 isoform X1 [K04432; EC 2.7.12.2]
* MAP2K6 (109371344): dual specificity mitogen-activated protein kinase kinase 6 isoform X1 [K04433; EC 2.7.12.2]
* 109377948: mitogen-activated protein kinase 10 [K04440; EC 2.7.11.24]
* MAPK8 (109392215): mitogen-activated protein kinase 8 isoform X1 [K04440; EC 2.7.11.24]
* MAPK9 (109392748): mitogen-activated protein kinase 9 [K04440; EC 2.7.11.24]
* MAPK14 (109395979): mitogen-activated protein kinase 14 isoform X1 [K04441; EC 2.7.11.24]
* MAPK13 (109395980): mitogen-activated protein kinase 13 isoform X1 [K04441; EC 2.7.11.24]
* MAPK12 (109396629): mitogen-activated protein kinase 12 isoform X1 [K04441; EC 2.7.11.24]
* MAPK11 (109396630): mitogen-activated protein kinase 11 isoform X1 [K04441; EC 2.7.11.24]
* RPS6KA5 (109382677): ribosomal protein S6 kinase alpha-5 isoform X1 [K04445; EC 2.7.11.1]
* JUN (109371251): transcription factor AP-1 [K04448]
* 109371257: transcription factor AP-1 [K04448]
* ATF2 (109388738): cyclic AMP-dependent transcription factor ATF-2 isoform X1 [K04450]
* AKT2 (109374859): RAC-beta serine/threonine-protein kinase [K04456; EC 2.7.11.1]
* AKT1 (109381083): RAC-alpha serine/threonine-protein kinase [K04456; EC 2.7.11.1]
* AKT3 (109385353): RAC-gamma serine/threonine-protein kinase isoform X1 [K04456; EC 2.7.11.1]
* 109385878: RAC-beta serine/threonine-protein kinase-like isoform X1 [K04456; EC 2.7.11.1]
* MAP3K14 (109395015): mitogen-activated protein kinase kinase kinase 14 [K04466; EC 2.7.11.25]
* CHUK (109379632): inhibitor of nuclear factor kappa-B kinase subunit alpha isoform X1 [K04467; EC 2.7.11.10]
* IL1B (109393524): interleukin-1 beta isoform X1 [K04519]
* SOCS3 (109383617): suppressor of cytokine signaling 3 [K04696]
* CFLAR (109379239): CASP8 and FADD-like apoptosis regulator isoform X1 [K04724]
* XIAP (109390892): E3 ubiquitin-protein ligase XIAP isoform X1 [K04725; EC 2.3.2.27]
* NFKBIA (109383860): NF-kappa-B inhibitor alpha [K04734]
* RELA (109384322): transcription factor p65 isoform X1 [K04735]
* TNFRSF1B (109381233): tumor necrosis factor receptor superfamily member 1B [K05141]
* IL6 (109387871): interleukin-6 [K05405]
* IFNB1 (109396418): interferon beta [K05415]
* LIF (109383033): leukemia inhibitory factor [K05419]
* CSF2 (109382590): granulocyte-macrophage colony-stimulating factor [K05427]
* VEGFC (109387670): vascular endothelial growth factor C isoform X1 [K05449]
* VEGFD (109395927): vascular endothelial growth factor D isoform X1 [K05449]
* CSF1 (109371584): macrophage colony-stimulating factor 1 isoform X1 [K05453]
* LTA (109373061): lymphotoxin-alpha [K05468]
* 109371834: C-X-C motif chemokine 1/2/3 [K05505]
* 109371836: C-X-C motif chemokine 1/2/3 [K05505]
* 109394813: C-X-C motif chemokine 1/2/3 [K05505]
* CXCL6 (109394816): C-X-C motif chemokine 5/6 [K05506]
* CX3CL1 (109395633): fractalkine [K05508]
* ITCH (109389600): E3 ubiquitin-protein ligase Itchy homolog isoform X1 [K05632; EC 2.3.2.26]
* CREB1 (109388316): cyclic AMP-responsive element-binding protein 1 isoform X1 [K05870]
* JAG1 (109378995): protein jagged-1 [K06052]
* ADAM17 (109386655): disintegrin and metalloproteinase domain-containing protein 17 [K06059; EC 3.4.24.86]
* ICAM1 (109391654): intercellular adhesion molecule 1 [K06490]
* SELE (109385187): E-selectin [K06494]
* VCAM1 (109371359): vascular cell adhesion protein 1 isoform X1 [K06527]
* IKBKB (109386279): inhibitor of nuclear factor kappa-B kinase subunit beta isoform X1 [K07209; EC 2.7.11.10]
* IKBKG (109377344): NF-kappa-B essential modulator isoform X1 [K07210]
* MMP14 (109393698): matrix metalloproteinase-14 [K07763; EC 3.4.24.80]
* CYLD (109383313): ubiquitin carboxyl-terminal hydrolase CYLD [K08601; EC 3.4.19.12]
* RIPK3 (109393623): receptor-interacting serine/threonine-protein kinase 3 isoform X1 [K08847; EC 2.7.11.1]
* MLKL (109384777): mixed lineage kinase domain-like protein [K08849; EC 2.7.11.1]
* JUNB (109394301): transcription factor jun-B [K09028]
* CREB5 (109381368): cyclic AMP-responsive element-binding protein 5 isoform X1 [K09047]
* CREB3L4 (109373471): cyclic AMP-responsive element-binding protein 3-like protein 4 isoform X1 [K09048]
* CREB3L2 (109388532): cyclic AMP-responsive element-binding protein 3-like protein 2 isoform X1 [K09048]
* CREB3L3 (109388636): cyclic AMP-responsive element-binding protein 3-like protein 3 isoform X1 [K09048]
* CREB3L1 (109390233): cyclic AMP-responsive element-binding protein 3-like protein 1 isoform X1 [K09048]
* CREB3 (109393756): cyclic AMP-responsive element-binding protein 3 [K09048]
* ATF6B (109373089): cyclic AMP-dependent transcription factor ATF-6 beta isoform X1 [K09049]
* BCL3 (109372772): B-cell lymphoma 3 protein [K09258]
* IRF1 (109382595): interferon regulatory factor 1 isoform X1 [K09444]
* TRAF5 (109379157): TNF receptor-associated factor 5 [K09849]
* CEBPB (109381855): CCAAT/enhancer-binding protein beta [K10048]
* NOD2 (109383342): nucleotide-binding oligomerization domain-containing protein 2 isoform X1 [K10165]
* TNFAIP3 (109385645): tumor necrosis factor alpha-induced protein 3 isoform X1 [K11859; EC 3.4.19.12]
* PTGS2 (109379092): prostaglandin G/H synthase 2 [K11987; EC 1.14.99.1]
* CCL5 (109373168): C-C motif chemokine 5 [K12499]
* CXCL10 (109371167): C-X-C motif chemokine 10 [K12671]
* TAB3 (109374428): TGF-beta-activated kinase 1 and MAP3K7-binding protein 3 isoform X1 [K12793]
* CCL20 (109390508): C-C motif chemokine 20 isoform X1 [K14625]
* PGAM5 (109376156): serine/threonine-protein phosphatase PGAM5, mitochondrial isoform X1 [K15637; EC 3.1.3.16]
* 109375115: baculoviral IAP repeat-containing protein 2-like [K16060]
* BIRC3 (109375125): baculoviral IAP repeat-containing protein 3 isoform X1 [K16060]
* 109376360: LOW QUALITY PROTEIN: putative inhibitor of apoptosis [K16060]
* EDN1 (109375416): endothelin-1 [K16366]
* RPS6KA4 (109384152): ribosomal protein S6 kinase alpha-4 [K16510; EC 2.7.11.1]
* DNM1L (109372452): dynamin-1-like protein isoform X1 [K17065; EC 3.6.5.5]
* DAB2IP (109374962): disabled homolog 2-interacting protein [K19901]
* FRMD8 (109384260): FERM domain-containing protein 8 [K23972]
